Organism: Prunus avium. Proteins placed by automatic annotation (unreviewed entries).

Member: L-gulonolactone oxidase (EC 1.1.3.8). Genes: LOC110757668 (A0A6P5SN85), LOC110761276 (A0A6P5ST66)
  L-gulono-1,4-lactone + O2 = L-ascorbate + H2O2 + H(+) [RHEA:32363]
Other members. Genes: GalLDH (A0A1L5JJ32), LOC110770247 (A0A6P5TSV7)

Pathway: L-ascorbate biosynthesis (cofactor biosynthesis) in Prunus avium.
